Organism: Malus domestica
Source: MapMan bin assignment (PLAZA 5.0)

Aminotransferase (2):
MD09G1173000, MD17G1154300

MapMan bin: Amino acid metabolism > biosynthesis > pyruvate family > alanine
Identifier: 4.1.3.1
Parent bin: Amino acid metabolism > biosynthesis > pyruvate family
Child terms with annotated genes: Amino acid metabolism > biosynthesis > pyruvate family > alanine > alanine aminotransferase (2)
